A KEGG organism pathway
Organism: Alcanivorax sp. ALC70 (Prokaryotes > Bacteria > other Gammaproteobacteria > Alcanivorax)
Genes are placed on KEGG's reference pathway by orthology. The organism may not use every step.

## Reaction sequence 1 (genes listed for only part of it)
1) UDP-N-acetyl-alpha-D-glucosamine => UDP-3-O-(3-hydroxytetradecanoyl)-N-acetylglucosamine. (3R)-3-Hydroxytetradecanoyl-[acyl-carrier protein] + UDP-N-acetyl-alpha-D-glucosamine <=> Acyl-carrier protein + UDP-3-O-(3-hydroxytetradecanoyl)-N-acetylglucosamine (R04567, EC 2.3.1.129). Catalysed by UDP-N-acetylglucosamine acyltransferase: lpxA (ASALC70_00489).
2) UDP-3-O-(3-hydroxytetradecanoyl)-N-acetylglucosamine => UDP-3-O-(3-hydroxytetradecanoyl)-D-glucosamine. UDP-3-O-(3-hydroxytetradecanoyl)-N-acetylglucosamine + H2O <=> UDP-3-O-(3-hydroxytetradecanoyl)-D-glucosamine + Acetate (R04587, EC 3.5.1.108). Catalysed by UDP-3-O-[3-hydroxymyristoyl] N-acetylglucosamine deacetylase: lpxC (ASALC70_01138).
3) UDP-3-O-(3-hydroxytetradecanoyl)-D-glucosamine => UDP-2,3-bis(3-hydroxytetradecanoyl)glucosamine. UDP-3-O-(3-hydroxytetradecanoyl)-D-glucosamine + (3R)-3-Hydroxytetradecanoyl-[acyl-carrier protein] <=> UDP-2,3-bis(3-hydroxytetradecanoyl)glucosamine + Acyl-carrier protein (R04550, EC 2.3.1.191). Catalysed by UDP-3-O-[3-hydroxymyristoyl] glucosamine N-acyltransferase: lpxD (ASALC70_00491).
4) UDP-2,3-bis(3-hydroxytetradecanoyl)glucosamine => Lipid X. UDP-2,3-bis(3-hydroxytetradecanoyl)glucosamine + H2O <=> UMP + Lipid X (R04549, EC 3.6.1.54). Catalysed by UDP-2,3-diacylglucosamine hydrolase: lpxH (ASALC70_00233).
5) UDP-2,3-bis(3-hydroxytetradecanoyl)glucosamine + Lipid X => Lipid A disaccharide. UDP-2,3-bis(3-hydroxytetradecanoyl)glucosamine + Lipid X <=> UDP + Lipid A disaccharide (R04606, EC 2.4.1.182). Catalysed by lipid-A-disaccharide synthase: lpxB (ASALC70_00488).
6) Lipid A disaccharide => 2,3,2'3'-Tetrakis(3-hydroxytetradecanoyl)-D-glucosaminyl-1,6-beta-D-glucosamine 1,4'-bisphosphate. ATP + Lipid A disaccharide <=> ADP + 2,3,2'3'-Tetrakis(3-hydroxytetradecanoyl)-D-glucosaminyl-1,6-beta-D-glucosamine 1,4'-bisphosphate (R04657, EC 2.7.1.130). Catalysed by tetraacyldisaccharide 4'-kinase: lpxK (ASALC70_00369).
7) 2,3,2'3'-Tetrakis(3-hydroxytetradecanoyl)-D-glucosaminyl-1,6-beta-D-glucosamine 1,4'-bisphosphate => 3-Deoxy-D-manno-octulosonyl-lipid IV(A). 2,3,2'3'-Tetrakis(3-hydroxytetradecanoyl)-D-glucosaminyl-1,6-beta-D-glucosamine 1,4'-bisphosphate + CMP-3-deoxy-D-manno-octulosonate <=> 3-Deoxy-D-manno-octulosonyl-lipid IV(A) + CMP (R04658, EC 2.4.99.12). Catalysed by 3-deoxy-D-manno-octulosonic-acid transferase: waaA_3 (ASALC70_02885).
8) 3-Deoxy-D-manno-octulosonyl-lipid IV(A) => KDO2-lipid IVA. 3-Deoxy-D-manno-octulosonyl-lipid IV(A) + CMP-3-deoxy-D-manno-octulosonate <=> KDO2-lipid IVA + CMP (R05074, EC 2.4.99.13). Catalysed by 3-deoxy-D-manno-octulosonic-acid transferase: waaA_3.
9) KDO2-lipid IVA => Lauroyl-KDO2-lipid IV(A). Dodecanoyl-[acyl-carrier protein] + KDO2-lipid IVA <=> Lauroyl-KDO2-lipid IV(A) + Acyl-carrier protein (R05146, EC 2.3.1.241). Catalysed by Kdo2-lipid IVA lauroyltransferase/acyltransferase: lpxL_1 (ASALC70_00236), lpxL_2 (ASALC70_02328), lpxL_3 (ASALC70_02815).
10) Lauroyl-KDO2-lipid IV(A) => KDO2-lipid A. Reaction R05075. No gene is listed for this step.

## Further reactions
- 4'-Dephosphorylated 1-PEtN-KDO-lipid A => H. pylori KDO-lipid A. 4'-Dephosphorylated 1-PEtN-KDO-lipid A + H2O <=> H. pylori KDO-lipid A + (R)-3-(Tetradecanoyloxy)hexadecanoic acid (R12204, EC 3.1.1.-). Catalysed by lipid A 3-O-deacylase: ASALC70_02233.
- KDO2-lipid A => 3'-O-Deacylated KDO2-lipid A. KDO2-lipid A + H2O <=> 3'-O-Deacylated KDO2-lipid A + (R)-3-(Tetradecanoyloxy)tetradecanoic acid (R12196, EC 3.1.1.-). Catalysed by lipid A 3-O-deacylase: ASALC70_02233.
- D-Arabinose 5-phosphate => 3-Deoxy-D-manno-octulosonate 8-phosphate. 3-Deoxy-D-manno-octulosonate 8-phosphate + Orthophosphate <=> Phosphoenolpyruvate + D-Arabinose 5-phosphate + H2O (R03254, EC 2.5.1.55). Catalysed by 2-dehydro-3-deoxyphosphooctonate aldolase (KDO 8-P synthase): kdsA (ASALC70_00478).
- 3-Deoxy-D-manno-octulosonate 8-phosphate => 3-Deoxy-D-manno-octulosonate. 3-Deoxy-D-manno-octulosonate 8-phosphate + H2O <=> 3-Deoxy-D-manno-octulosonate + Orthophosphate (R03350, EC 3.1.3.45). Catalysed by 3-deoxy-D-manno-octulosonate 8-phosphate phosphatase (KDO 8-P phosphatase): kdsC (ASALC70_01211).
- 3-Deoxy-D-manno-octulosonate => CMP-3-deoxy-D-manno-octulosonate. CTP + 3-Deoxy-D-manno-octulosonate <=> Diphosphate + CMP-3-deoxy-D-manno-octulosonate (R03351, EC 2.7.7.38). Catalysed by 3-deoxy-manno-octulosonate cytidylyltransferase (CMP-KDO synthetase): kdsB (ASALC70_00368).
- Sedoheptulose 7-phosphate <=> D-glycero-beta-D-manno-Heptose 7-phosphate (R05645, EC 5.3.1.28). Catalysed by D-sedoheptulose 7-phosphate isomerase: gmhA (ASALC70_01166).
- D-glycero-beta-D-manno-Heptose 7-phosphate => D-glycero-beta-D-manno-Heptose 1,7-bisphosphate. ATP + D-glycero-beta-D-manno-Heptose 7-phosphate <=> ADP + D-glycero-beta-D-manno-Heptose 1,7-bisphosphate (R05646, EC 2.7.1.167). Catalysed by D-beta-D-heptose 7-phosphate kinase / D-beta-D-heptose 1-phosphate adenosyltransferase: hldE (ASALC70_02818).
- D-glycero-beta-D-manno-Heptose 1,7-bisphosphate => D-glycero-beta-D-manno-Heptose 1-phosphate. D-glycero-beta-D-manno-Heptose 1,7-bisphosphate + H2O <=> D-glycero-beta-D-manno-Heptose 1-phosphate + Orthophosphate (R05647, EC 3.1.3.82). Catalysed by D-glycero-D-manno-heptose 1,7-bisphosphate phosphatase: ASALC70_02377.
- D-glycero-beta-D-manno-Heptose 1-phosphate => ADP-D-glycero-beta-D-manno-heptose. ATP + D-glycero-beta-D-manno-Heptose 1-phosphate <=> Diphosphate + ADP-D-glycero-beta-D-manno-heptose (R05644, EC 2.7.7.70). Catalysed by D-beta-D-heptose 7-phosphate kinase / D-beta-D-heptose 1-phosphate adenosyltransferase: hldE.
- Sedoheptulose 7-phosphate <=> D-glycero-alpha-D-manno-Heptose 7-phosphate (R09769, EC 5.3.1.28). Catalysed by D-sedoheptulose 7-phosphate isomerase: gmhA.
- D-glycero-alpha-D-manno-Heptose 1,7-bisphosphate => D-glycero-alpha-D-manno-Heptose 1-phosphate. D-glycero-alpha-D-manno-Heptose 1,7-bisphosphate + H2O <=> D-glycero-alpha-D-manno-Heptose 1-phosphate + Orthophosphate (R09771, EC 3.1.3.83). Catalysed by D-glycero-D-manno-heptose 1,7-bisphosphate phosphatase: ASALC70_02377.
- Octadecanoyl-[acyl-carrier protein] + H. pylori KDO2-lipid IVA <=> Stearoyl-KDO2-lipid IVA + Acyl-carrier protein (R12193, EC 2.3.1.-). Catalysed by Kdo2-lipid IVA lauroyltransferase/acyltransferase: lpxL_1, lpxL_2, lpxL_3.
- D-Arabinose 5-phosphate <=> D-Ribulose 5-phosphate (R01530, EC 5.3.1.13). Catalysed by arabinose-5-phosphate isomerase: kdsD (ASALC70_01210).
- 3-Deoxy-D-manno-octulosonyl-lipid IV(A) + CMP-3-deoxy-D-manno-octulosonate <=> Di[3-deoxy-D-manno-octulosonyl]-lipid IV(A) + CMP (R06285, EC 2.4.99.13). Catalysed by 3-deoxy-D-manno-octulosonic-acid transferase: waaA_3.

## Other genes on the map
- rfaC (ASALC70_02806): Lipopolysaccharide heptosyltransferase 1 [K02841; EC 2.4.99.23]
- rfaF (ASALC70_02804): ADP-heptose--LPS heptosyltransferase 2 [K02843; EC 2.4.99.24]
- rfaP (ASALC70_02808): Lipopolysaccharide core heptose(I) kinase RfaP [K02848; EC 2.7.1.235]
- rfaG (ASALC70_02807): Lipopolysaccharide core biosynthesis protein RfaG [K02844; EC 2.4.1.-]
- rfaL (ASALC70_04098): O-antigen ligase [K02847; EC 2.4.99.26]

The pathway described above: Lipopolysaccharide biosynthesis - Alcanivorax sp. ALC70
KEGG pathway alca00540
Class: Metabolism > Glycan biosynthesis and metabolism

Lipopolysaccharide (LPS) is the major component of the outer membrane of Gram-negative bacteria consisting of three domains: a hydrophobic anchor called lipid A, a non-repeating core oligosaccharide (OS) and a repetitive glycan polymer called O-antigen or O-polysaccharide (O-PS). The enzymes for the biosynthesis of lipid A are well conserved among Gram-negative bacterial species. The core OS connecting lipid A with O-antigen is divided into inner and outer parts. Five core types, K-12 and R1-R4, are identified in Escherichia coli, with the common inner part composed of Kdo (ketodeoxyoctulosonic acid) and Hep (heptose) residues and the outer part made of various sugar residues. O-antigen is the most variable part used for serotyping of pathogenic Escherichia coli, where about 170 types are known. All three domains are involved in toxicity, pathogenicity, antimicrobial resistance and other activities.
